ecHepG2_batch (ecModels, ecHepG2): Propanoate metabolism
Organism: Homo sapiens
100 reactions and 32 genes.

- malonyl-CoA [cytosol] + 2.0576e-06 prot_O95822 [extracellular] → acetyl-CoA [cytosol] + CO2 [cytosol]. (No1), encoded by MLYCD.
- malonyl-CoA [mitochondria] + 2.0576e-06 prot_O95822 [extracellular] → acetyl-CoA [mitochondria] + CO2 [mitochondria]. (No1), encoded by MLYCD.
- malonyl-CoA [peroxisome] + 2.0576e-06 prot_O95822 [extracellular] → acetyl-CoA [peroxisome] + CO2 [peroxisome]. (No1), encoded by MLYCD.
- AMP + PPi + propanoyl-CoA → pmet_HMR_0153 in the cytosol. (arm), encoded by ACSS3 or ACSS2 or ACSS1.
- 2.9551e-08 prot_Q9H6R3 [extracellular] + pmet_HMR_0153 [cytosol] → ATP [cytosol] + CoA [cytosol] + propanoate [cytosol]. (No1), encoded by ACSS3.
- ATP + propanoate → pmet_HMR_4459 in the cytosol. (arm), encoded by ACSS3 or ACSS2 or ACSS1.
- 2.7612e-06 prot_Q9H6R3 [extracellular] + pmet_HMR_4459 [cytosol] → PPi [cytosol] + propinol adenylate [cytosol]. (No1), encoded by ACSS3.
- CoA + propinol adenylate → pmet_HMR_4331_REV in the cytosol. (reversible) (arm), encoded by ACSS3 or ACSS2 or ACSS1.
- 1.917e-06 prot_Q9H6R3 [extracellular] + pmet_HMR_4331_REV [cytosol] → AMP [cytosol] + propanoyl-CoA [cytosol]. (reversible) (No1), encoded by ACSS3.
- AMP + propanoyl-CoA → pmet_HMR_4331 in the cytosol. (arm), encoded by ACSS3 or ACSS2 or ACSS1.
- 2.9551e-08 prot_Q9H6R3 [extracellular] + pmet_HMR_4331 [cytosol] → CoA [cytosol] + propinol adenylate [cytosol]. (No1), encoded by ACSS3.
- PPi + propinol adenylate → pmet_HMR_4459_REV in the cytosol. (reversible) (arm), encoded by ACSS3 or ACSS2 or ACSS1.
- 2.9551e-08 prot_Q9H6R3 [extracellular] + pmet_HMR_4459_REV [cytosol] → ATP [cytosol] + propanoate [cytosol]. (reversible) (No1), encoded by ACSS3.
- ATP + CoA + propanoate → pmet_HMR_0153_REV in the cytosol. (reversible) (arm), encoded by ACSS3 or ACSS2 or ACSS1.
- 1.917e-06 prot_Q9H6R3 [extracellular] + pmet_HMR_0153_REV [cytosol] → AMP [cytosol] + PPi [cytosol] + propanoyl-CoA [cytosol]. (reversible) (No1), encoded by ACSS3.
- 1.917e-06 prot_Q9NR19 [extracellular] + pmet_HMR_0153_REV [cytosol] → AMP [cytosol] + PPi [cytosol] + propanoyl-CoA [cytosol]. (reversible) (No2), encoded by ACSS2.
- 1.917e-06 prot_Q9NUB1 [extracellular] + pmet_HMR_0153_REV [cytosol] → AMP [cytosol] + PPi [cytosol] + propanoyl-CoA [cytosol]. (reversible) (No3), encoded by ACSS1.
- 2.9551e-08 prot_Q9NR19 [extracellular] + pmet_HMR_4459_REV [cytosol] → ATP [cytosol] + propanoate [cytosol]. (reversible) (No2), encoded by ACSS2.
- 2.9551e-08 prot_Q9NUB1 [extracellular] + pmet_HMR_4459_REV [cytosol] → ATP [cytosol] + propanoate [cytosol]. (reversible) (No3), encoded by ACSS1.
- 2.9551e-08 prot_Q9NR19 [extracellular] + pmet_HMR_4331 [cytosol] → CoA [cytosol] + propinol adenylate [cytosol]. (No2), encoded by ACSS2.
- 2.9551e-08 prot_Q9NUB1 [extracellular] + pmet_HMR_4331 [cytosol] → CoA [cytosol] + propinol adenylate [cytosol]. (No3), encoded by ACSS1.
- 1.917e-06 prot_Q9NR19 [extracellular] + pmet_HMR_4331_REV [cytosol] → AMP [cytosol] + propanoyl-CoA [cytosol]. (reversible) (No2), encoded by ACSS2.
- 1.917e-06 prot_Q9NUB1 [extracellular] + pmet_HMR_4331_REV [cytosol] → AMP [cytosol] + propanoyl-CoA [cytosol]. (reversible) (No3), encoded by ACSS1.
- 2.7612e-06 prot_Q9NR19 [extracellular] + pmet_HMR_4459 [cytosol] → PPi [cytosol] + propinol adenylate [cytosol]. (No2), encoded by ACSS2.
- 2.7612e-06 prot_Q9NUB1 [extracellular] + pmet_HMR_4459 [cytosol] → PPi [cytosol] + propinol adenylate [cytosol]. (No3), encoded by ACSS1.
- 2.9551e-08 prot_Q9NR19 [extracellular] + pmet_HMR_0153 [cytosol] → ATP [cytosol] + CoA [cytosol] + propanoate [cytosol]. (No2), encoded by ACSS2.
- 2.9551e-08 prot_Q9NUB1 [extracellular] + pmet_HMR_0153 [cytosol] → ATP [cytosol] + CoA [cytosol] + propanoate [cytosol]. (No3), encoded by ACSS1.
- FAD + propanoyl-CoA → pmet_HMR_3212 in the mitochondria. (arm), encoded by ACAD10 or ACADM or ACADS or ACAD8 or ACAD9 or ACADSB or ACAD11.
- pmet_HMR_3212 [mitochondria] + 2.8637e-08 prot_Q6JQN1 [extracellular] → acrylyl-CoA [mitochondria] + FADH2 [mitochondria]. (No1), encoded by ACAD10.
- acrylyl-CoA + FADH2 → pmet_HMR_3212_REV in the mitochondria. (reversible) (arm), encoded by ACAD10 or ACADM or ACADS or ACAD8 or ACAD9 or ACADSB or ACAD11.
- 2.8637e-08 prot_Q6JQN1 [extracellular] + pmet_HMR_3212_REV [mitochondria] → FAD [mitochondria] + propanoyl-CoA [mitochondria]. (reversible) (No1), encoded by ACAD10.
- AMP + PPi + propanoyl-CoA → pmet_HMR_3797 in the mitochondria. (arm), encoded by ACSS3 or ACSS2 or ACSS1.
- 2.9551e-08 prot_Q9H6R3 [extracellular] + pmet_HMR_3797 [mitochondria] → ATP [mitochondria] + CoA [mitochondria] + propanoate [mitochondria]. (No1), encoded by ACSS3.
- ATP + propanoate → pmet_HMR_4460 in the mitochondria. (arm), encoded by ACSS3 or ACSS2 or ACSS1.
- 2.7612e-06 prot_Q9H6R3 [extracellular] + pmet_HMR_4460 [mitochondria] → PPi [mitochondria] + propinol adenylate [mitochondria]. (No1), encoded by ACSS3.
- PPi + propinol adenylate → pmet_HMR_4460_REV in the mitochondria. (reversible) (arm), encoded by ACSS3 or ACSS2 or ACSS1.
- 2.9551e-08 prot_Q9H6R3 [extracellular] + pmet_HMR_4460_REV [mitochondria] → ATP [mitochondria] + propanoate [mitochondria]. (reversible) (No1), encoded by ACSS3.
- ATP + CoA + propanoate → pmet_HMR_3797_REV in the mitochondria. (reversible) (arm), encoded by ACSS3 or ACSS2 or ACSS1.
- 1.917e-06 prot_Q9H6R3 [extracellular] + pmet_HMR_3797_REV [mitochondria] → AMP [mitochondria] + PPi [mitochondria] + propanoyl-CoA [mitochondria]. (reversible) (No1), encoded by ACSS3.
- 1.917e-06 prot_Q9NR19 [extracellular] + pmet_HMR_3797_REV [mitochondria] → AMP [mitochondria] + PPi [mitochondria] + propanoyl-CoA [mitochondria]. (reversible) (No2), encoded by ACSS2.
- 1.917e-06 prot_Q9NUB1 [extracellular] + pmet_HMR_3797_REV [mitochondria] → AMP [mitochondria] + PPi [mitochondria] + propanoyl-CoA [mitochondria]. (reversible) (No3), encoded by ACSS1.
- 2.9551e-08 prot_Q9NR19 [extracellular] + pmet_HMR_4460_REV [mitochondria] → ATP [mitochondria] + propanoate [mitochondria]. (reversible) (No2), encoded by ACSS2.
- 2.9551e-08 prot_Q9NUB1 [extracellular] + pmet_HMR_4460_REV [mitochondria] → ATP [mitochondria] + propanoate [mitochondria]. (reversible) (No3), encoded by ACSS1.
- 2.7612e-06 prot_Q9NR19 [extracellular] + pmet_HMR_4460 [mitochondria] → PPi [mitochondria] + propinol adenylate [mitochondria]. (No2), encoded by ACSS2.
- 2.7612e-06 prot_Q9NUB1 [extracellular] + pmet_HMR_4460 [mitochondria] → PPi [mitochondria] + propinol adenylate [mitochondria]. (No3), encoded by ACSS1.
- 2.9551e-08 prot_Q9NR19 [extracellular] + pmet_HMR_3797 [mitochondria] → ATP [mitochondria] + CoA [mitochondria] + propanoate [mitochondria]. (No2), encoded by ACSS2.
- 2.9551e-08 prot_Q9NUB1 [extracellular] + pmet_HMR_3797 [mitochondria] → ATP [mitochondria] + CoA [mitochondria] + propanoate [mitochondria]. (No3), encoded by ACSS1.
- 1.4468e-05 prot_P11310 [extracellular] + pmet_HMR_3212_REV [mitochondria] → FAD [mitochondria] + propanoyl-CoA [mitochondria]. (reversible) (No2), encoded by ACADM.
- 6.825e-06 prot_P16219 [extracellular] + pmet_HMR_3212_REV [mitochondria] → FAD [mitochondria] + propanoyl-CoA [mitochondria]. (reversible) (No3), encoded by ACADS.
- 2.8637e-08 prot_Q9UKU7 [extracellular] + pmet_HMR_3212_REV [mitochondria] → FAD [mitochondria] + propanoyl-CoA [mitochondria]. (reversible) (No4), encoded by ACAD8.
- 2.8637e-08 prot_Q9H845 [extracellular] + pmet_HMR_3212_REV [mitochondria] → FAD [mitochondria] + propanoyl-CoA [mitochondria]. (reversible) (No5), encoded by ACAD9.
- 6.825e-06 prot_P45954 [extracellular] + pmet_HMR_3212_REV [mitochondria] → FAD [mitochondria] + propanoyl-CoA [mitochondria]. (reversible) (No6), encoded by ACADSB.
- 2.8637e-08 prot_Q709F0 [extracellular] + pmet_HMR_3212_REV [mitochondria] → FAD [mitochondria] + propanoyl-CoA [mitochondria]. (reversible) (No7), encoded by ACAD11.
- pmet_HMR_3212 [mitochondria] + 1.4468e-05 prot_P11310 [extracellular] → acrylyl-CoA [mitochondria] + FADH2 [mitochondria]. (No2), encoded by ACADM.
- pmet_HMR_3212 [mitochondria] + 6.825e-06 prot_P16219 [extracellular] → acrylyl-CoA [mitochondria] + FADH2 [mitochondria]. (No3), encoded by ACADS.
- pmet_HMR_3212 [mitochondria] + 2.8637e-08 prot_Q9UKU7 [extracellular] → acrylyl-CoA [mitochondria] + FADH2 [mitochondria]. (No4), encoded by ACAD8.
- pmet_HMR_3212 [mitochondria] + 2.8637e-08 prot_Q9H845 [extracellular] → acrylyl-CoA [mitochondria] + FADH2 [mitochondria]. (No5), encoded by ACAD9.
- pmet_HMR_3212 [mitochondria] + 6.825e-06 prot_P45954 [extracellular] → acrylyl-CoA [mitochondria] + FADH2 [mitochondria]. (No6), encoded by ACADSB.
- pmet_HMR_3212 [mitochondria] + 2.8637e-08 prot_Q709F0 [extracellular] → acrylyl-CoA [mitochondria] + FADH2 [mitochondria]. (No7), encoded by ACAD11.
- 3-oxopropanoate [mitochondria] + CoA [mitochondria] + NAD+ [mitochondria] + 2.2046e-05 prot_Q02252 [extracellular] → acetyl-CoA [mitochondria] + CO2 [mitochondria] + H+ [mitochondria] + NADH [mitochondria]. (No1), encoded by ALDH6A1.
- hydracrylate [mitochondria] + NAD+ [mitochondria] + 7.8006e-07 prot_Q15392 [extracellular] → 3-oxopropanoate [mitochondria] + H+ [mitochondria] + NADH [mitochondria]. (No1), encoded by DHCR24.
- 3-hydroxypropionyl-CoA [mitochondria] + H2O [mitochondria] + 9.838e-07 prot_Q6NVY1 [extracellular] → CoA [mitochondria] + hydracrylate [mitochondria]. (No1), encoded by HIBCH.
- 3-hydroxypropionyl-CoA + NADP+ → pmet_HMR_9804 in the mitochondria. (arm), encoded by HSD3B7 or DHRS2 or RDH10 or CBR4 or CTBP1 or RDH13 or BDH2 or HSD11B1L or HSD11B2 or WWOX or AKR1C1 or ADH5 or AKR1B10 or HSD17B11 or AKR1C4 or HSD17B8 or AKR1B15 or RDH14.
- pmet_HMR_9804 [mitochondria] + 0.0015753 prot_Q9H2F3 [extracellular] → H+ [mitochondria] + NADPH [mitochondria] + 3-oxopropionyl-CoA [mitochondria]. (No1), encoded by HSD3B7.
- H+ + NADPH + 3-oxopropionyl-CoA → pmet_HMR_9804_REV in the mitochondria. (reversible) (arm), encoded by HSD3B7 or DHRS2 or RDH10 or CBR4 or CTBP1 or RDH13 or BDH2 or HSD11B1L or HSD11B2 or WWOX or AKR1C1 or ADH5 or AKR1B10 or HSD17B11 or AKR1C4 or HSD17B8 or AKR1B15 or RDH14.
- 0.0015753 prot_Q9H2F3 [extracellular] + pmet_HMR_9804_REV [mitochondria] → 3-hydroxypropionyl-CoA [mitochondria] + NADP+ [mitochondria]. (reversible) (No1), encoded by HSD3B7.
- 1.5518e-06 prot_Q13268 [extracellular] + pmet_HMR_9804_REV [mitochondria] → 3-hydroxypropionyl-CoA [mitochondria] + NADP+ [mitochondria]. (reversible) (No2), encoded by DHRS2.
- 0.50505 prot_Q8IZV5 [extracellular] + pmet_HMR_9804_REV [mitochondria] → 3-hydroxypropionyl-CoA [mitochondria] + NADP+ [mitochondria]. (reversible) (No3), encoded by RDH10.
- 1.5518e-06 prot_Q8N4T8 [extracellular] + pmet_HMR_9804_REV [mitochondria] → 3-hydroxypropionyl-CoA [mitochondria] + NADP+ [mitochondria]. (reversible) (No4), encoded by CBR4.
- 1.5518e-06 prot_Q13363 [extracellular] + pmet_HMR_9804_REV [mitochondria] → 3-hydroxypropionyl-CoA [mitochondria] + NADP+ [mitochondria]. (reversible) (No5), encoded by CTBP1.
- 1.5518e-06 prot_Q8NBN7 [extracellular] + pmet_HMR_9804_REV [mitochondria] → 3-hydroxypropionyl-CoA [mitochondria] + NADP+ [mitochondria]. (reversible) (No6), encoded by RDH13.
- 0.00054825 prot_Q9BUT1 [extracellular] + pmet_HMR_9804_REV [mitochondria] → 3-hydroxypropionyl-CoA [mitochondria] + NADP+ [mitochondria]. (reversible) (No7), encoded by BDH2.
- 1.5518e-06 prot_Q7Z5J1 [extracellular] + pmet_HMR_9804_REV [mitochondria] → 3-hydroxypropionyl-CoA [mitochondria] + NADP+ [mitochondria]. (reversible) (No8), encoded by HSD11B1L.
- 1.5518e-06 prot_P80365 [extracellular] + pmet_HMR_9804_REV [mitochondria] → 3-hydroxypropionyl-CoA [mitochondria] + NADP+ [mitochondria]. (reversible) (No9), encoded by HSD11B2.
- 1.5518e-06 prot_Q9NZC7 [extracellular] + pmet_HMR_9804_REV [mitochondria] → 3-hydroxypropionyl-CoA [mitochondria] + NADP+ [mitochondria]. (reversible) (No10), encoded by WWOX.
- 0.00019425 prot_Q04828 [extracellular] + pmet_HMR_9804_REV [mitochondria] → 3-hydroxypropionyl-CoA [mitochondria] + NADP+ [mitochondria]. (reversible) (No11), encoded by AKR1C1.
- 5.7774e-08 prot_P11766 [extracellular] + pmet_HMR_9804_REV [mitochondria] → 3-hydroxypropionyl-CoA [mitochondria] + NADP+ [mitochondria]. (reversible) (No12), encoded by ADH5.
- 1.5518e-06 prot_O60218 [extracellular] + pmet_HMR_9804_REV [mitochondria] → 3-hydroxypropionyl-CoA [mitochondria] + NADP+ [mitochondria]. (reversible) (No13), encoded by AKR1B10.
- 4.7893e-05 prot_Q8NBQ5 [extracellular] + pmet_HMR_9804_REV [mitochondria] → 3-hydroxypropionyl-CoA [mitochondria] + NADP+ [mitochondria]. (reversible) (No14), encoded by HSD17B11.
- 0.0036075 prot_P17516 [extracellular] + pmet_HMR_9804_REV [mitochondria] → 3-hydroxypropionyl-CoA [mitochondria] + NADP+ [mitochondria]. (reversible) (No15), encoded by AKR1C4.
- 4.7893e-05 prot_Q92506 [extracellular] + pmet_HMR_9804_REV [mitochondria] → 3-hydroxypropionyl-CoA [mitochondria] + NADP+ [mitochondria]. (reversible) (No16), encoded by HSD17B8.
- 4.7893e-05 prot_C9JRZ8 [extracellular] + pmet_HMR_9804_REV [mitochondria] → 3-hydroxypropionyl-CoA [mitochondria] + NADP+ [mitochondria]. (reversible) (No17), encoded by AKR1B15.
- 1.5518e-06 prot_Q9HBH5 [extracellular] + pmet_HMR_9804_REV [mitochondria] → 3-hydroxypropionyl-CoA [mitochondria] + NADP+ [mitochondria]. (reversible) (No18), encoded by RDH14.
- pmet_HMR_9804 [mitochondria] + 1.1067e-06 prot_Q13268 [extracellular] → H+ [mitochondria] + NADPH [mitochondria] + 3-oxopropionyl-CoA [mitochondria]. (No2), encoded by DHRS2.
- pmet_HMR_9804 [mitochondria] + 0.15432 prot_Q8IZV5 [extracellular] → H+ [mitochondria] + NADPH [mitochondria] + 3-oxopropionyl-CoA [mitochondria]. (No3), encoded by RDH10.
- pmet_HMR_9804 [mitochondria] + 1.1067e-06 prot_Q8N4T8 [extracellular] → H+ [mitochondria] + NADPH [mitochondria] + 3-oxopropionyl-CoA [mitochondria]. (No4), encoded by CBR4.
- pmet_HMR_9804 [mitochondria] + 1.1067e-06 prot_Q13363 [extracellular] → H+ [mitochondria] + NADPH [mitochondria] + 3-oxopropionyl-CoA [mitochondria]. (No5), encoded by CTBP1.
- pmet_HMR_9804 [mitochondria] + 1.1067e-06 prot_Q8NBN7 [extracellular] → H+ [mitochondria] + NADPH [mitochondria] + 3-oxopropionyl-CoA [mitochondria]. (No6), encoded by RDH13.
- pmet_HMR_9804 [mitochondria] + 0.00054825 prot_Q9BUT1 [extracellular] → H+ [mitochondria] + NADPH [mitochondria] + 3-oxopropionyl-CoA [mitochondria]. (No7), encoded by BDH2.
- pmet_HMR_9804 [mitochondria] + 1.1067e-06 prot_Q7Z5J1 [extracellular] → H+ [mitochondria] + NADPH [mitochondria] + 3-oxopropionyl-CoA [mitochondria]. (No8), encoded by HSD11B1L.
- pmet_HMR_9804 [mitochondria] + 1.1067e-06 prot_P80365 [extracellular] → H+ [mitochondria] + NADPH [mitochondria] + 3-oxopropionyl-CoA [mitochondria]. (No9), encoded by HSD11B2.
- pmet_HMR_9804 [mitochondria] + 1.1067e-06 prot_Q9NZC7 [extracellular] → H+ [mitochondria] + NADPH [mitochondria] + 3-oxopropionyl-CoA [mitochondria]. (No10), encoded by WWOX.
- pmet_HMR_9804 [mitochondria] + 0.00018275 prot_Q04828 [extracellular] → H+ [mitochondria] + NADPH [mitochondria] + 3-oxopropionyl-CoA [mitochondria]. (No11), encoded by AKR1C1.
- 9.812e-07 prot_P11766 [extracellular] + pmet_HMR_9804 [mitochondria] → H+ [mitochondria] + NADPH [mitochondria] + 3-oxopropionyl-CoA [mitochondria]. (No12), encoded by ADH5.
- 1.1067e-06 prot_O60218 [extracellular] + pmet_HMR_9804 [mitochondria] → H+ [mitochondria] + NADPH [mitochondria] + 3-oxopropionyl-CoA [mitochondria]. (No13), encoded by AKR1B10.
- pmet_HMR_9804 [mitochondria] + 4.7893e-05 prot_Q8NBQ5 [extracellular] → H+ [mitochondria] + NADPH [mitochondria] + 3-oxopropionyl-CoA [mitochondria]. (No14), encoded by HSD17B11.
- pmet_HMR_9804 [mitochondria] + 1.1067e-06 prot_P17516 [extracellular] → H+ [mitochondria] + NADPH [mitochondria] + 3-oxopropionyl-CoA [mitochondria]. (No15), encoded by AKR1C4.
- pmet_HMR_9804 [mitochondria] + 4.7893e-05 prot_Q92506 [extracellular] → H+ [mitochondria] + NADPH [mitochondria] + 3-oxopropionyl-CoA [mitochondria]. (No16), encoded by HSD17B8.
- pmet_HMR_9804 [mitochondria] + 4.7893e-05 prot_C9JRZ8 [extracellular] → H+ [mitochondria] + NADPH [mitochondria] + 3-oxopropionyl-CoA [mitochondria]. (No17), encoded by AKR1B15.
- pmet_HMR_9804 [mitochondria] + 1.1067e-06 prot_Q9HBH5 [extracellular] → H+ [mitochondria] + NADPH [mitochondria] + 3-oxopropionyl-CoA [mitochondria]. (No18), encoded by RDH14.

Genes: ACSS3, ACSS2, ACSS1, ACAD10, ACADM, ACADS, ACAD8, ACAD9, ACADSB, ACAD11, MLYCD, ALDH6A1, DHCR24, HIBCH, HSD3B7, DHRS2, RDH10, CBR4, CTBP1, RDH13, BDH2, HSD11B1L, HSD11B2, WWOX, AKR1C1, ADH5, AKR1B10, HSD17B11, AKR1C4, HSD17B8, AKR1B15, RDH14